Regulon: Vang03g14810 targets
Species: Vigna angularis
Database: PlantRegMap
Method: promoter motif matches that lie in conserved elements or pass the FunTFBS conservation filter

Targets with a functional binding site (FunTFBS) (16):
Vang0002ss01220, Vang0002ss01800, Vang0021ss01060, Vang0082s00040, Vang0148s00110, Vang01g16520, Vang02g15240, Vang03g04540, Vang0496s00090, Vang05g06750, Vang05g09370, Vang06g11220, Vang06g18460, Vang06g24930, Vang07g04950, Vang10g04890

Targets with a motif in a conserved element (53):
Vang01g11490, Vang0021ss00710, Vang0010ss01510, Vang0733s00060, Vang05g01850, Vang08g04970, Vang11g04110, Vang0349s00130, Vang0069ss01550, Vang0021ss02820, Vang0022ss00630, Vang0057ss00680, Vang0017s00890, Vang03g04580, Vang0010ss00340, Vang10g00380, Vang0062ss00350, Vang0255s00110, Vang0268s00390, Vang03g06980, Vang04g05890, Vang0065s00250, Vang11g04800, Vang11g01050, Vang09g03190,
Vang09g01970, Vang0011ss00270, Vang0057ss02220, Vang01g02580, Vang11g18420, Vang11g01590, Vang11g10040, Vang04g17100, Vang06g14470, Vang11g10280, Vang01g16960, Vang0411s00060, Vang0595s00010, Vang0069ss01500, Vang06g08110, Vang0300s00040, Vang06g19910, Vang06g21050, Vang06g16630, Vang06g16580, Vang03g04300, Vang0032ss00880, Vang04g01790, Vang0945s00010, Vang05g07890,
Vang01g02610, Vang10g06160, Vang0103s00010
